DNA replication in Paenibacillus sacheonensis

Class: Genetic information processing. Proteins placed by automatic annotation (unreviewed entries).

Member: ribonucleoside-diphosphate reductase (EC 1.17.4.1). Genes: GT003_21740 (A0A7X5C0J8), GT003_21735 (A0A7X5C2U1)
  a 2'-deoxyribonucleoside 5'-diphosphate + [thioredoxin]-disulfide + H2O = a ribonucleoside 5'-diphosphate + [thioredoxin]-dithiol [RHEA:23252]
